Organism: Homo sapiens

Components:
- NACA (Nascent polypeptide-associated complex subunit alpha, UniProt Q13765)
- RABL6 (Rab-like protein 6, UniProt Q3YEC7)
- ZNF544 (Zinc finger protein 544, UniProt Q6NX49)
- ZFP1 (Zinc finger protein 1 homolog, UniProt Q6P2D0)
- ZNF227 (Zinc finger protein 227, UniProt Q86WZ6)
- MAP3K20 (Mitogen-activated protein kinase kinase kinase 20, UniProt Q9NYL2)

hu.MAP: huMAP3_07020.1
Evidence: machine learning method evidence used in automatic assertion (ECO:0008004)

Complex: Predicted complex MAP3K20-NACA-RABL6-ZFP1 and others
Complex Portal accession: CPX-12689